A KEGG organism pathway
Organism: Chelonoidis abingdonii (Abingdon island giant tortoise) (Eukaryotes > Animals > Reptiles > Testudines)
The steps and any description are KEGG's general ones. This genome's genes are matched to them by orthology.

Genes:
* DCTN1 (116829264): dynactin subunit 1 isoform X1 [K04648]
* ACTB (116817560): actin, cytoplasmic 1 [K05692]
* 116819599: actin, cytoplasmic 2-like [K05692]
* 116820837: actin, cytoplasmic 1-like [K05692]
* ACTRT3 (116826762): actin-related protein T3 [K05692]
* ACTL8 (116828998): actin-like protein 8 [K05692]
* 116834747: actin, cytoplasmic type 5-like [K05692]
* ACTG1 (116834818): actin, cytoplasmic 2 [K05692]
* 116836264: actin, cytoplasmic type 5 [K05692]
* 116836306: actin, cytoplasmic type 5 [K05692]
* ACTBL2 (116839424): actin, cytoplasmic type 5-like isoform X1 [K05692]
* MYL1 (116816108): myosin light chain 1/3, skeletal muscle isoform isoform X1 [K05738]
* TNNC1 (116839704): troponin C, slow skeletal and cardiac muscles [K05865]
* TUBA8 (116815626): tubulin alpha-8 chain isoform X1 [K07374]
* 116815630: tubulin alpha [K07374]
* 116827755: tubulin alpha [K07374]
* 116827756: tubulin alpha [K07374]
* 116830675: tubulin alpha [K07374]
* 116831562: tubulin alpha [K07374]
* 116835050: tubulin alpha [K07374]
* 116835051: tubulin alpha [K07374]
* 116835056: tubulin alpha [K07374]
* 116839928: tubulin alpha [K07374]
* TUBB3 (116819573): tubulin beta-3 chain [K07375]
* TUBB4B (116824669): tubulin beta [K07375]
* TUBB1 (116826099): tubulin beta-1 chain isoform X1 [K07375]
* TUBB6 (116830202): tubulin beta-6 chain isoform X1 [K07375]
* TUBB4A (116830764): tubulin beta [K07375]
* 116835510: tubulin beta [K07375]
* 116835511: tubulin beta [K07375]
* TUBB (116835979): tubulin beta chain [K07375]
* MYO3B (116819389): myosin-IIIb [K08834; EC 2.7.11.1]
* 116828155: myosin-IIIa-like [K08834; EC 2.7.11.1]
* TPM3 (116832729): tropomyosin alpha-3 chain isoform X1 [K09290]
* MYL2 (116836760): myosin regulatory light chain 2, ventricular/cardiac muscle isoform [K10351]
* MYH9 (116825607): myosin-9 isoform X1 [K10352]
* 116832354: myosin heavy chain 9/10/11/14 [K10352]
* MYH11 (116832588): myosin-11 isoform X1 [K10352]
* MYH10 (116837341): myosin-10 isoform X1 [K10352]
* ACTA1 (116826835): actin, alpha skeletal muscle [K10354]
* MYO1B (116815203): unconventional myosin-Ib isoform X1 [K10356]
* MYO1F (116820877): unconventional myosin-If isoform X1 [K10356]
* 116825340: unconventional myosin-Ie-like isoform X1 [K10356]
* MYO1E (116826697): unconventional myosin-Ie isoform X1 [K10356]
* MYO1A (116827712): unconventional myosin-Ia isoform X1 [K10356]
* MYO1C (116829438): unconventional myosin-Ic isoform X1 [K10356]
* MYO1D (116834674): unconventional myosin-Id [K10356]
* MYO1G (116836144): unconventional myosin-Ig [K10356]
* MYO1H (116839468): unconventional myosin-Ih [K10356]
* MYO5B (116817765): unconventional myosin-Vb isoform X1 [K10357]
* MYO5A (116823777): unconventional myosin-Va isoform X1 [K10357]
* MYO5C (116823779): unconventional myosin-Vc isoform X1 [K10357]
* 116835810: unconventional myosin-Vb-like [K10357]
* MYO6 (116824484): LOW QUALITY PROTEIN: unconventional myosin-VI-like [K10358]
* MYO7A (116819623): unconventional myosin-VIIa isoform X1 [K10359]
* MYO9B (116826240): unconventional myosin-IXb isoform X1 [K10360]
* MYO9A (116831268): unconventional myosin-IXa isoform X1 [K10360]
* MYO15A (116814856): myosin XV [K10361]
* MYO15B (116832258): myosin XV [K10361]
* MYO18B (116818717): unconventional myosin-XVIIIb [K10362]
* MYO18A (116829745): unconventional myosin-XVIIIa isoform X1 [K10362]
* 116826353: F-actin-capping protein subunit alpha-1-like [K10364]
* CAPZA3 (116834152): F-actin-capping protein subunit alpha-3 [K10364]
* CAPZA1 (116837790): F-actin-capping protein subunit alpha-1 [K10364]
* CAPZA2 (116838618): F-actin-capping protein subunit alpha-2 isoform X1 [K10364]
* CAPZB (116824339): F-actin-capping protein subunit beta isoform X1 [K10365]
* TNNI1 (116831709): troponin I, slow skeletal muscle [K10371]
* TNNT1 (116834920): troponin T, slow skeletal muscle [K10372]
* TPM1 (116816311): tropomyosin alpha-1 chain isoform X1 [K10373]
* TPM2 (116836953): tropomyosin beta chain isoform X1 [K10374]
* TPM4 (116823152): tropomyosin alpha-4 chain isoform X1 [K10375]
* TUBG1 (116820362): tubulin gamma [K10389]
* TUBD1 (116827414): tubulin delta [K10390]
* TUBE1 (116831330): tubulin epsilon [K10391]
* KIF1C (116814963): kinesin family member 1 [K10392]
* KIF1A (116817091): kinesin family member 1 [K10392]
* KIF1B (116821935): kinesin family member 1 [K10392]
* KIF2C (116816407): kinesin family member 2/24 [K10393]
* KIF24 (116824509): kinesin family member 2/24 [K10393]
* KIF2B (116825673): kinesin family member 2/24 [K10393]
* KIF2A (116837042): kinesin family member 2/24 [K10393]
* KIF3A (116818328): kinesin family member 3A [K10394]
* KIF4A (116834718): kinesin family member 4 [K10395]
* KIF5C (116818551): kinesin heavy chain [K10396; EC 5.6.1.3]
* KIF5A (116818848): kinesin heavy chain [K10396; EC 5.6.1.3]
* KIF5B (116835863): kinesin-1 heavy chain isoform X2 [K10396; EC 5.6.1.3]
* KIF9 (116819139): kinesin family member 6/9 [K10397]
* KIF6 (116830612): kinesin family member 6/9 [K10397]
* KIF11 (116832419): kinesin family member 11 [K10398]
* KIF15 (116814628): kinesin family member 15 [K10400]
* KIF18A (116825000): kinesin family member 18A [K10401]
* KIF20B (116818988): LOW QUALITY PROTEIN: kinesin-like protein KIF20B [K10402]
* KIF20A (116833319): kinesin-like protein KIF20A [K10402]
* 116834638: kinesin-like protein KIF20A [K10402]
* KIF22 (116827342): kinesin family member 22 [K10403]
* KIF26A (116819677): kinesin family member 26 [K10404]
* KIF26B (116837000): kinesin family member 26 [K10404]
* KIFC1 (116829496): kinesin-like protein KIFC1 isoform X1 [K10405; EC 5.6.1.4]
* KIFC2 (116825724): kinesin family member C2/C3 [K10406]
* KIFC3 (116827373): kinesin family member C2/C3 [K10406]
* KLC1 (116819649): kinesin light chain [K10407]
* KLC4 (116825041): kinesin light chain [K10407]
* KLC3 (116835246): kinesin light chain [K10407]
* KLC2 (116838804): kinesin light chain [K10407]
* 116821627: dynein axonemal heavy chain [K10408]
* DNAH8 (116823505): dynein axonemal heavy chain [K10408]
* DNAH6 (116824762): dynein axonemal heavy chain [K10408]
* DNAH11 (116826589): dynein axonemal heavy chain [K10408]
* DNAH5 (116826603): dynein axonemal heavy chain [K10408]
* DNAH1 (116831414): dynein axonemal heavy chain [K10408]
* DNAH12 (116835735): dynein axonemal heavy chain [K10408]
* DNAH17 (116835904): dynein axonemal heavy chain [K10408]
* DNAH10 (116836737): dynein axonemal heavy chain [K10408]
* DNAH3 (116837572): dynein axonemal heavy chain [K10408]
* DNAH9 (116838423): dynein axonemal heavy chain [K10408]
* DNAH7 (116838435): dynein axonemal heavy chain [K10408]
* DNAH2 (116839642): dynein axonemal heavy chain [K10408]
* DNAI1 (116827865): dynein axonemal intermediate chain 1 [K10409]
* DNALI1 (116834278): dynein axonemal light intermediate chain 1 [K10410]
* DNAL1 (116824720): dynein axonemal light chain 1 [K10411]
* DNAL4 (116826246): dynein axonemal light chain 4 [K10412]
* DYNC1H1 (116823070): cytoplasmic dynein 1 heavy chain 1 [K10413]
* DYNC2H1 (116837659): LOW QUALITY PROTEIN: cytoplasmic dynein 2 heavy chain 1 [K10414]
* DYNC1I1 (116816727): cytoplasmic dynein 1 intermediate chain 1 isoform X1 [K10415]
* DYNC1I2 (116819351): cytoplasmic dynein 1 intermediate chain 2 isoform X1 [K10415]
* DYNC1LI1 (116827016): cytoplasmic dynein 1 light intermediate chain 1 isoform X1 [K10416]
* DYNC1LI2 (116838496): cytoplasmic dynein 1 light intermediate chain 2 isoform X1 [K10416]
* DYNC2LI1 (116821669): dynein cytoplasmic 2 light intermediate chain [K10417]
* DYNLL1 (116820919): dynein light chain LC8-type [K10418]
* DYNLL2 (116824235): dynein light chain LC8-type [K10418]
* DYNLRB1 (116825144): dynein light chain roadblock-type 1 [K10419]
* DYNLRB2 (116828335): dynein light chain roadblock-type 2 [K10419]
* DYNLT3 (116819714): dynein light chain Tctex-type 1/3 [K10420]
* DYNLT1 (116832517): dynein light chain Tctex-type 1/3 [K10420]
* DCTN2 (116818860): dynactin 2 [K10424]
* DCTN4 (116819877): dynactin 4 [K10426]
* DCTN5 (116816753): dynactin 5 [K10427]
* DCTN6 (116818521): dynactin 6 [K10428]
* DNAI2 (116834862): dynein axonemal intermediate chain 2 [K11143]
* CENPE (116833054): centromeric protein E [K11498]
* TNNC2 (116831198): troponin C, skeletal muscle isoform X1 [K12042]
* TNNI2 (116819142): troponin I, fast skeletal muscle [K12043]
* TNNI3 (116840096): LOW QUALITY PROTEIN: troponin I, cardiac muscle [K12044]
* TNNT2 (116831719): troponin T, cardiac muscle isoform X1 [K12045]
* TNNT3 (116819068): troponin T, fast skeletal muscle isoform X1 [K12046]
* ACTA2 (116818984): actin, aortic smooth muscle [K12313]
* ACTC1 (116821643): actin, alpha cardiac muscle 1 [K12314]
* 116825210: actin, alpha cardiac muscle [K12314]
* ACTG2 (116821205): actin, gamma-enteric smooth muscle [K12315]
* 116821324: myosin X [K12559]
* MYO10 (116830319): myosin X [K12559]
* MYL3 (116823959): myosin light chain 3 [K12749]
* MYL4 (116831364): myosin light chain 4 [K12750]
* MYL6B (116827768): myosin light chain 6 [K12751]
* MYL6 (116827773): myosin light chain 6 [K12751]
* MYL5 (116823772): myosin light chain 5 [K12753]
* 116834154: myosin regulatory light chain 5 [K12753]
* MYL7 (116815096): myosin regulatory light chain 2, atrial isoform isoform X1 [K12754]
* MYL9 (116818593): myosin regulatory light polypeptide 9 [K12755]
* MYL10 (116825892): myosin regulatory light chain 10 [K12756]
* 116830661: myosin regulatory light chain 12 [K12757]
* 116830662: myosin regulatory light chain 12 [K12757]
* 116835956: fast skeletal myosin light chain 2 [K12758]
* STARD9 (116825457): StAR-related lipid transfer protein 9 [K16491]
* HOOK3 (116824766): protein Hook homolog 3 isoform X1 [K16536]
* ACTR1B (116830690): centractin [K16575]
* ACTR1A (116833960): centractin [K16575]
* ACTR10 (116822090): actin-related protein 10 [K16576]
* BICDL1 (116823358): BICD family-like cargo adapter [K16756]
* 116831530: BICD family-like cargo adapter [K16756]
* KIF23 (116815757): kinesin-like protein KIF23 isoform X1 [K17387]
* MYO16 (116815649): myosin XVI [K17481]
* 116838311: myosin heavy chain 6/7 [K17751]
* 116838315: myosin heavy chain 6/7 [K17751]
* KIF13A (116822823): kinesin family member 13 [K17914]
* KIF13B (116834496): kinesin family member 13 [K17914]
* KIF14 (116820806): kinesin family member 14 [K17915]
* KIF16B (116815167): kinesin family member 16B [K17916]
* KIF25 (116825233): kinesin family member 25 [K18627]
* KIF7 (116840107): kinesin family member 7 [K18806]
* KIF3B (116816788): kinesin family member 3B [K20196]
* KIF3C (116814625): kinesin family member 3C [K20197]
* KIF17 (116829027): kinesin family member 17 [K20198]
* MYO7B (116815957): unconventional myosin-VIIb [K21868]
* KIF21B (116837304): kinesin-like protein KIF21B isoform X1 [K24185]
* KIF21A (116838641): LOW QUALITY PROTEIN: kinesin-like protein KIF21A [K24185]
* KIF27 (116828021): kinesin family member 27 [K24186]
* MYH15 (116824739): myosin-15 isoform X1 [K24220]
* 116827483: myosin heavy chain 1/2/3/4/8/13/7B/15 [K24220]
* 116827484: myosin heavy chain 1/2/3/4/8/13/7B/15 [K24220]
* MYH7B (116830075): LOW QUALITY PROTEIN: myosin-7B [K24220]
* 116830365: myosin heavy chain 1/2/3/4/8/13/7B/15 [K24220]
* DNAI3 (116835763): dynein axonemal intermediate chain 3 [K24722]
* DNAI4 (116819893): dynein axonemal intermediate chain 4 [K24723]
* KIFAP3 (116839884): kinesin-associated protein 3 [K25388]
* DYNLT2 (116821230): dynein light chain Tctex-type 2 [K25419]
* DYNLT4 (116832551): dynein light chain Tctex-type 4 [K25420]
* DYNLT5 (116819899): dynein light chain Tctex-type 5 [K25421]
* MYO19 (116824218): myosin XIX [K25838]
* KIF18B (116834673): kinesin family member 18B [K26156]
* 116832940: kinesin family member 19 [K26157]
* KIF19 (116834853): kinesin family member 19 [K26157]

This pathway is Motor proteins - Chelonoidis abingdonii (Abingdon island giant tortoise).
KEGG pathway cabi04814
Class: Cellular Processes > Cell motility
